Pentose phosphate pathway in Eggerthella lenta DSM 2243

Genome GCF_000024265.1 (Actinomycetota); 4 of 8 orthologous groups present.

- Pgl, 6-phosphogluconolactonase (COG0363; EC 3.1.1.31): ELEN_RS10830 (WP_015760985.1, 242 aa)
  6-phospho-D-glucono-1,5-lactone + H2O = 6-phospho-D-gluconate + H(+)
- Rpe, Ribulose-5-phosphate 3-epimerase (COG0036; EC 5.1.3.1): ELEN_RS06730 (WP_009304525.1, 235 aa)
  D-ribulose 5-phosphate = D-xylulose 5-phosphate
- RpiB, Ribose 5-phosphate isomerase B (COG0698; EC 5.3.1.6): ELEN_RS05150 (WP_015760362.1, 146 aa)
  aldehydo-D-ribose 5-phosphate = D-ribulose 5-phosphate
- TalB, Transaldolase (COG0176; EC 2.2.1.2): ELEN_RS05410 (WP_009608849.1, 220 aa)
  D-sedoheptulose 7-phosphate + D-glyceraldehyde 3-phosphate = D-erythrose 4-phosphate + beta-D-fructose 6-phosphate
Not found in this genome: Zwf (COG0364), Gnd (COG0362), RpiA (COG0120), TktA (COG0021)
